A KEGG organism pathway
Organism: Moraxella bovoculi (Prokaryotes > Bacteria > other Gammaproteobacteria > Moraxella)
Genes are placed on KEGG's reference pathway by orthology. The organism may not use every step.

Reaction sequence 1:
(1) L-Aspartate => 4-Phospho-L-aspartate. ATP + L-Aspartate <=> ADP + 4-Phospho-L-aspartate (R00480, EC 2.7.2.4). Catalysed by aspartate kinase: AAX09_03675.
(2) 4-Phospho-L-aspartate => L-Aspartate 4-semialdehyde. L-Aspartate 4-semialdehyde + Orthophosphate + NADP+ <=> 4-Phospho-L-aspartate + NADPH + H+ (R02291, EC 1.2.1.11). Catalysed by aspartate-semialdehyde dehydrogenase: AAX09_05590.
(3) L-Aspartate 4-semialdehyde <=> L-Homoserine. L-Homoserine + NAD+ <=> L-Aspartate 4-semialdehyde + NADH + H+ (R01773, EC 1.1.1.3). Catalysed by homoserine dehydrogenase: AAX09_02595. Alternatively: L-Homoserine + NADP+ <=> L-Aspartate 4-semialdehyde + NADPH + H+ (R01775, EC 1.1.1.3). Catalysed by homoserine dehydrogenase: AAX09_02595.
(4) L-Homoserine => O-Phospho-L-homoserine. ATP + L-Homoserine <=> ADP + O-Phospho-L-homoserine (R01771, EC 2.7.1.39). Catalysed by homoserine kinase type II: AAX09_00800.
(5) O-Phospho-L-homoserine => L-Threonine. O-Phospho-L-homoserine + H2O <=> L-Threonine + Orthophosphate (R01466, EC 4.2.3.1). Catalysed by threonine synthase: AAX09_10200.

Reaction sequence 2:
(1) 3-Phospho-D-glycerate <=> 3-Phosphonooxypyruvate. 3-Phospho-D-glycerate + NAD+ <=> 3-Phosphonooxypyruvate + NADH + H+ (R01513, EC 1.1.1.95). Catalysed by D-3-phosphoglycerate dehydrogenase / 2-oxoglutarate reductase: AAX09_08560.
(2) 3-Phosphonooxypyruvate <=> O-Phospho-L-serine. O-Phospho-L-serine + 2-Oxoglutarate <=> 3-Phosphonooxypyruvate + L-Glutamate (R04173, EC 2.6.1.52). Catalysed by phosphoserine aminotransferase: AAX09_04450.
(3) O-Phospho-L-serine => L-Serine. O-Phospho-L-serine + H2O <=> L-Serine + Orthophosphate (R00582, EC 3.1.3.3). Catalysed by phosphoserine phosphatase: AAX09_07025.

Reaction sequence 3:
(1) Choline => Betaine aldehyde. Choline + Acceptor <=> Betaine aldehyde + Reduced acceptor (R01025, EC 1.1.99.1). Catalysed by choline dehydrogenase: AAX09_05025.
(2) Betaine aldehyde => Betaine. Betaine aldehyde + NAD+ + H2O <=> Betaine + NADH + 2 H+ (R02565, EC 1.2.1.8). Catalysed by betaine-aldehyde dehydrogenase: AAX09_05030. Alternatively: Betaine aldehyde + NADP+ + H2O <=> Betaine + NADPH + 2 H+ (R02566, EC 1.2.1.8). Catalysed by betaine-aldehyde dehydrogenase: AAX09_05030.

Reaction sequence 4:
(1) Glycine + Lipoylprotein <=> [Protein]-S8-aminomethyldihydrolipoyllysine + CO2 (R03425, EC 1.4.4.2). Catalysed by glycine cleavage system P protein (glycine dehydrogenase): AAX09_03310.
(2) [Protein]-S8-aminomethyldihydrolipoyllysine + Tetrahydrofolate <=> Dihydrolipoylprotein + 5,10-Methylenetetrahydrofolate + Ammonia (R04125, EC 2.1.2.10). Catalysed by glycine cleavage system T protein (aminomethyltransferase): AAX09_03335.
(3) Dihydrolipoylprotein => Lipoylprotein. Dihydrolipoylprotein + NAD+ <=> Lipoylprotein + NADH + H+ (R03815, EC 1.8.1.4). Catalysed by dihydrolipoyl dehydrogenase: AAX09_00365.
(4) From the substrate of step 2: Glycine + Tetrahydrofolate => Ammonia + 5,10-Methylenetetrahydrofolate. Glycine + Tetrahydrofolate + NAD+ <=> 5,10-Methylenetetrahydrofolate + Ammonia + CO2 + NADH + H+ (R01221, EC 1.4.1.27). Catalysed by glycine cleavage system P protein (glycine dehydrogenase): AAX09_03310; dihydrolipoyl dehydrogenase: AAX09_00365; glycine cleavage system T protein (aminomethyltransferase): AAX09_03335; glycine cleavage system H protein: AAX09_03315, AAX09_03325.

Further reactions:
L-Aspartate 4-semialdehyde => L-2,4-Diaminobutanoate. L-Glutamate + L-Aspartate 4-semialdehyde <=> 2-Oxoglutarate + L-2,4-Diaminobutanoate (R06977, EC 2.6.1.76). Catalysed by diaminobutyrate-2-oxoglutarate transaminase: AAX09_02225.
Glycine <=> L-Serine. 5,10-Methylenetetrahydrofolate + Glycine + H2O <=> Tetrahydrofolate + L-Serine (R00945, EC 2.1.2.1). Catalysed by glycine hydroxymethyltransferase: glyA (AAX09_01150).
L-Serine => Pyruvate. L-Serine <=> Pyruvate + Ammonia (R00220, EC 4.3.1.17, 4.3.1.19). Catalysed by L-serine dehydratase: AAX09_04825; threonine dehydratase: AAX09_02925.
L-2,4-Diaminobutanoate => 1,3-Diaminopropane. L-2,4-Diaminobutanoate <=> 1,3-Diaminopropane + CO2 (R07650, EC 4.1.1.86). Catalysed by L-2,4-diaminobutyrate decarboxylase: AAX09_02245.
L-Threonine <=> Glycine. L-Threonine <=> Glycine + Acetaldehyde (R00751, EC 4.1.2.48). Catalysed by threonine aldolase: AAX09_01870.
Glycine <=> L-Allothreonine. L-Allothreonine <=> Glycine + Acetaldehyde (R06171, EC 4.1.2.48). Catalysed by threonine aldolase: AAX09_01870.
L-Allothreonine => L-2-Amino-3-oxobutanoic acid. L-Allothreonine + NADP+ <=> L-2-Amino-3-oxobutanoic acid + NADPH + H+ (R10851, EC 1.1.1.381). Catalysed by 3-hydroxy acid dehydrogenase / malonic semialdehyde reductase: AAX09_06750.
L-Threonine => 2-Oxobutanoate. L-Threonine <=> 2-Oxobutanoate + Ammonia (R00996, EC 4.3.1.19). Catalysed by threonine dehydratase: AAX09_02925.
L-Serine => Phosphatidylserine. CDP-diacylglycerol + L-Serine <=> CMP + Phosphatidylserine (R01800, EC 2.7.8.8). Catalysed by CDP-diacylglycerol---serine O-phosphatidyltransferase: AAX09_07805.
L-Serine => L-Tryptophan. L-Serine + Indoleglycerol phosphate <=> L-Tryptophan + D-Glyceraldehyde 3-phosphate + H2O (R02722, EC 4.2.1.20). Catalysed by tryptophan synthase alpha chain: AAX09_06730; tryptophan synthase beta chain: AAX09_06745.
D-Glycerate <=> Hydroxypyruvate. D-Glycerate + NAD+ <=> Hydroxypyruvate + NADH + H+ (R01388, EC 1.1.1.29). Catalysed by glycerate dehydrogenase: AAX09_01425.
2-Phospho-D-glycerate <=> 3-Phospho-D-glycerate (R01518, EC 5.4.2.12). Catalysed by 2,3-bisphosphoglycerate-independent phosphoglycerate mutase: AAX09_05125.

The pathway described above: Glycine, serine and threonine metabolism - Moraxella bovoculi
KEGG pathway mbl00260
Class: Metabolism > Amino acid metabolism

Modules complete in this genome:
Serine biosynthesis, glycerate-3P => serine (M00020)
Threonine biosynthesis, aspartate => homoserine => threonine (M00018)
Betaine biosynthesis, choline => betaine (M00555)
Glycine cleavage system (M00621)
